Organism: Triticum spelta subsp. spelta

Inferred computationally, by protein orthology, from the curated rice pathway; names of forms and residue numbers follow that pathway's proteins.

Steps:

Step 1: 2-hydroxyformononetin+NADPH->(-)-vestitone+NADP+
Inputs: 2-hydroxyformononetin + NADPH + H+
Outputs: (-)-vestitone + NADP+
Takes place in: cytosol
Enzyme or catalyst: Homologues of isoflavone reductase homolog IRL (LOC_OS01G01650.1), 2'-hydroxyisoflavone reductase activity (EC 1.3.1.45)
Where:
  Homologues of isoflavone reductase homolog IRL (LOC_OS01G01650.1) = any of TraesTSP1B01G296300, TraesTSP1A01G293400, TraesTSP1D01G294900

Members (3): TraesTSP1A01G293400, TraesTSP1B01G296300, TraesTSP1D01G294900

Name of the pathway: Medicarpin biosynthesis
Plant Reactome R-TSP-1119453; GO: flavonoid phytoalexin biosynthetic process (GO:0009716)

Part of: Secondary metabolism